Organism: Gossypium hirsutum. Proteins placed by automatic annotation (unreviewed entries).

Member: 24-methylenesterol C-methyltransferase (EC 2.1.1.143). Genes: SMT2-1 (B0FDL7), SMT2-2 (B0FDL8), LOC107904984 (A0A1U8J9M3), LOC107937575 (A0A1U8MGM5)
  24-methylidenelophenol + S-adenosyl-L-methionine = (Z)-24-ethylidenelophenol + S-adenosyl-L-homocysteine + H(+) [RHEA:21044]
Other members. Genes: SMT1 (Q2QDF7), LOC107915814 (A0A1U8KDD4), LOC107950679 (A0A1U8NQ00)

Pathway: sterol biosynthesis (steroid biosynthesis) in Gossypium hirsutum.
